L-isoleucine biosynthesis in Falsochrobactrum ovis

Class: Amino-acid biosynthesis. Proteins placed by automatic annotation (unreviewed entries).

Sub-pathway: 2-oxobutanoate from L-threonine
Step 1 of 1: threonine ammonia-lyase (EC 4.3.1.19). Genes: ilvA (C7374_10926, A0A364JTW2)
  L-threonine = 2-oxobutanoate + NH4(+) [RHEA:22108]

Sub-pathway: 2-oxobutanoate from pyruvate
Step 1 of 3: (R)-citramalate synthase (EC 2.3.3.21). Genes: C7374_10534 (A0A364JV42)
  pyruvate + acetyl-CoA + H2O = (3R)-citramalate + CoA + H(+) [RHEA:19045]

Sub-pathway: L-isoleucine from 2-oxobutanoate
Step 1 of 4: acetolactate synthase (EC 2.2.1.6). Genes: C7374_102171 (A0A364JXJ0), C7374_102170 (A0A364JXL3)
  2 pyruvate + H(+) = (2S)-2-acetolactate + CO2 [RHEA:25249]
Step 2 of 4: ketol-acid reductoisomerase (NADP(+)) (EC 1.1.1.86); ketol-acid reductoisomerase [NAD(P)(+)] (EC 1.1.1.383). Genes: ilvC (C7374_102181, A0A364JXJ9)
  (2R)-2,3-dihydroxy-3-methylbutanoate + NADP(+) = (2S)-2-acetolactate + NADPH + H(+) [RHEA:22068]
  (2R,3R)-2,3-dihydroxy-3-methylpentanoate + NADP(+) = (S)-2-ethyl-2-hydroxy-3-oxobutanoate + NADPH + H(+) [RHEA:13493]
Step 3 of 4: dihydroxy-acid dehydratase (EC 4.2.1.9). Genes: ilvD (C7374_101331, A0A364JZ79)
  (2R,3R)-2,3-dihydroxy-3-methylpentanoate = (S)-3-methyl-2-oxopentanoate + H2O [RHEA:27694]
  (2R)-2,3-dihydroxy-3-methylbutanoate = 3-methyl-2-oxobutanoate + H2O [RHEA:24809]
